# Amino acid metabolism > biosynthesis > shikimate family

Organism: Oryza sativa Kitaake
Source: MapMan bin assignment (PLAZA 5.0)

Amino acid metabolism > biosynthesis > shikimate family > shikimate pathway (14):
- OsKitaake08g191200
- OsKitaake12g161700
- OsKitaake01g172500
- OsKitaake03g202400
- OsKitaake01g002100
- OsKitaake09g180500
- OsKitaake01g172600
- OsKitaake04g280600
- OsKitaake10g194500
- OsKitaake06g086900
- OsKitaake06g022700
- OsKitaake03g115000
- OsKitaake07g234100
- OsKitaake02g334100

Amino acid metabolism > biosynthesis > shikimate family > phenylalanine and tyrosine (15):
- OsKitaake01g193300
- OsKitaake01g336400
- OsKitaake01g415800
- OsKitaake02g063500
- OsKitaake03g136700
- OsKitaake04g117400
- OsKitaake06g179700
- OsKitaake06g277700
- OsKitaake07g158400
- OsKitaake07g285100
- OsKitaake08g168000
- OsKitaake09g202700
- OsKitaake09g203000
- OsKitaake10g163900
- OsKitaake12g188000

Amino acid metabolism > biosynthesis > shikimate family > tryptophan (15):
OsKitaake02g117200 OsKitaake03g022100 OsKitaake03g120800 OsKitaake03g316200 OsKitaake03g374800 OsKitaake03g374900 OsKitaake03g375000 OsKitaake03g375100 OsKitaake03g398400 OsKitaake04g157700 OsKitaake04g160900 OsKitaake07g053600 OsKitaake08g023500 OsKitaake08g111600 OsKitaake09g022500

Identifier: 4.1.5
Parent bin: Amino acid metabolism > biosynthesis
Child terms with annotated genes: Amino acid metabolism > biosynthesis > shikimate family > shikimate pathway (14); Amino acid metabolism > biosynthesis > shikimate family > phenylalanine and tyrosine (15); Amino acid metabolism > biosynthesis > shikimate family > tryptophan (15)
